Pathway: Acarbose and validamycin biosynthesis - Alistipes indistinctus
KEGG pathway ait00525
Organism: Alistipes indistinctus (Prokaryotes > Bacteria > Bacteroidota > Alistipes)
Projected from a reference pathway through KEGG orthologs, so not all of it need apply to this organism.
Class: Metabolism > Biosynthesis of other secondary metabolites

Reactions
* D-Glucose 1-phosphate => dTDP-glucose. dTTP + D-Glucose 1-phosphate <=> Diphosphate + dTDP-glucose (R02328, EC 2.7.7.24). Catalysed by glucose-1-phosphate thymidylyltransferase: AI2BBH_P120, AI2BBH_01560, AI2BBH_07980.
* dTDP-glucose => dTDP-4-oxo-6-deoxy-D-glucose. dTDP-glucose <=> dTDP-4-oxo-6-deoxy-D-glucose + H2O (R06513, EC 4.2.1.46). Catalysed by dTDP-glucose 4,6-dehydratase: AI2BBH_P090, AI2BBH_01590, AI2BBH_07950.
